acetyl-CoA biosynthesis III (from citrate)

Organism: Chlamydomonas reinhardtii
Source: ChlamyCyc 9.0 (computationally predicted pathway/genome database)

Steps:
1. citrate + coenzyme A + ATP => oxaloacetate + acetyl-CoA + phosphate + ADP (EC 2.3.3.8; ATP-CITRATE-PRO-S--LYASE-RXN)
   enzyme: ATP-citrate synthase, encoded by Cre05.g241850, Cre02.g088600; evidence: computational

Genes (2): Cre05.g241850, Cre02.g088600

Identifier: PWY-5172
Pathway class: Acetyl-CoA Biosynthesis
Part of: superpathway of acetyl-CoA biosynthesis
Evidence: computational

Summary:
Supporting evidence for this pathway in Chlamydomonas reinhardtii: This pathway is on the list of Common Viridiplantae Pathways (CVP) generated for the COMET project, which includes pathways that are thought to be present in all or most Viridiplantae species including algae. All UPP pathways are automatically imported into databases regardless of Pathologic predictions.

Summary from MetaCyc:

Acetyl-CoA is a central metabolite that plays important roles in many aspects of metabolism. In plants, like in animals, mitochondrial acetyl-CoA feeds into the TCA cycle for the generation of energy and reducing power. In the plastid, acetyl-CoA serves as a substrate for de novo fatty acid biosynthesis. In the plant cell cytosol, acetyl-CoA, its derivative malonyl-CoA to be precise, is a precursor for the synthesis of very long chain fatty acids and many secondary metabolites including flavonoids and terpenoids. The distinct pools of acetyl-CoA are generated via different biosynthetic routes in plants. The mitochondrial and plastid acetyl-CoA pools are derived from pyruvate by pyruvate dehydrogenase complex (see pathway pyruvate decarboxylation to acetyl CoA), whereas, the cytosolic pool is derived from citrate and ATP, catalyzed by ATP-citrate lyase. 

Besides plants, the pathway for acetyl-CoA biosynthesis from cirate, illustrated here, also occurs in vertebrates. In vertebrates, de novo fatty acid biosynthesis and cholesterol genesis are cytosolic processes. The acetyl-CoA synthesized from citrate in the cytosol feeds into these processes.
